Lipoprotein biosynthesis (diacylglyceryl transfer) in Sphingomonas ginsenosidimutans

Class: Protein modification. Proteins placed by automatic annotation (unreviewed entries).

Member: phosphatidylglycerol--prolipoprotein diacylglyceryl transferase (EC 2.5.1.145). Genes: lgt (COA17_02555, A0A2A4I149)
  L-cysteinyl-[prolipoprotein] + a 1,2-diacyl-sn-glycero-3-phospho-(1'-sn-glycerol) = an S-1,2-diacyl-sn-glyceryl-L-cysteinyl-[prolipoprotein] + sn-glycerol 1-phosphate + H(+) [RHEA:56712]
